Pathway: Cyanoamino acid metabolism - Clostridium hylemonae
KEGG pathway chyl00460
Organism: Clostridium hylemonae (Prokaryotes > Bacteria > Clostridia > Lachnoclostridium)
Derived from the reference map by orthology, which does not show that the pathway is active here.
Class: Metabolism > Metabolism of other amino acids

Reactions:
L-Aspartate => L-Asparagine. ATP + L-Aspartate + Ammonia <=> AMP + Diphosphate + L-Asparagine (R00483, EC 6.3.1.1). Catalysed by aspartate--ammonia ligase: asnA (CE91St63_17990).
L-Asparagine => L-Aspartate. L-Asparagine + H2O <=> L-Aspartate + Ammonia (R00485, EC 3.5.1.1). Catalysed by L-asparaginase: aspG_1 (CE91St63_23710), aspG_2 (CE91St63_35210).
Dhurrin => (S)-4-Hydroxymandelonitrile. Dhurrin + H2O <=> (S)-4-Hydroxymandelonitrile + beta-D-Glucose (R10035, EC 3.2.1.21). Catalysed by beta-glucosidase: CE91St63_00660.
Glycine <=> L-Serine. 5,10-Methylenetetrahydrofolate + Glycine + H2O <=> Tetrahydrofolate + L-Serine (R00945, EC 2.1.2.1). Catalysed by glycine hydroxymethyltransferase: glyA (CE91St63_22400).
Prunasin => Mandelonitrile. Prunasin + H2O <=> Mandelonitrile + D-Glucose (R02558, EC 3.2.1.21). Catalysed by beta-glucosidase: CE91St63_00660.
Amygdalin => Prunasin. Prunasin + D-Glucose <=> Amygdalin + H2O (R02985, EC 3.2.1.21). Catalysed by beta-glucosidase: CE91St63_00660.
Lotaustralin => (2R)-2-Hydroxy-2-methylbutanenitrile. Lotaustralin + H2O <=> (2R)-2-Hydroxy-2-methylbutanenitrile + beta-D-Glucose (R10039, EC 3.2.1.21). Catalysed by beta-glucosidase: CE91St63_00660.
Linamarin => Acetone cyanohydrin. Linamarin + H2O <=> Acetone cyanohydrin + beta-D-Glucose (R10040, EC 3.2.1.21). Catalysed by beta-glucosidase: CE91St63_00660.
